# Inositol phosphate metabolism - Ostrinia furnacalis (Asian corn borer)
KEGG pathway ofu00562
Organism: Ostrinia furnacalis (Asian corn borer) (Eukaryotes > Animals > Insects > Lepidoptera)
Genes are placed on KEGG's reference pathway by orthology. The organism may not use every step.
Class: Metabolism > Carbohydrate metabolism

## Inositol phosphate metabolism, PI=> PIP2 => Ins(1,4,5)P3 => Ins(1,3,4,5)P4 (module M00130, complete in this genome)
(1) 1-Phosphatidyl-D-myo-inositol => 1-Phosphatidyl-1D-myo-inositol 4-phosphate. ATP + 1-Phosphatidyl-D-myo-inositol <=> ADP + 1-Phosphatidyl-1D-myo-inositol 4-phosphate (R03361, EC 2.7.1.67). Catalysed by phosphatidylinositol 4-kinase A: Pi4KIIIalpha (114356563); phosphatidylinositol 4-kinase type 2: Pi4KIIalpha (114357042); phosphatidylinositol 4-kinase B: fwd (114352810).
(2) 1-Phosphatidyl-1D-myo-inositol 4-phosphate => 1-Phosphatidyl-D-myo-inositol 4,5-bisphosphate. ATP + 1-Phosphatidyl-1D-myo-inositol 4-phosphate <=> ADP + 1-Phosphatidyl-D-myo-inositol 4,5-bisphosphate (R03469, EC 2.7.1.68). Catalysed by 1-phosphatidylinositol-4-phosphate 5-kinase: 114363620.
(3) 1-Phosphatidyl-D-myo-inositol 4,5-bisphosphate => D-myo-Inositol 1,4,5-trisphosphate. 1-Phosphatidyl-D-myo-inositol 4,5-bisphosphate + H2O <=> D-myo-Inositol 1,4,5-trisphosphate + 1,2-Diacyl-sn-glycerol (R03435, EC 3.1.4.11). Catalysed by phosphatidylinositol phospholipase C, gamma-1: sl (114359335); phosphatidylinositol phospholipase C, beta: Plc21C (114361260), norpA (114363851); phosphatidylinositol phospholipase C, epsilon: 114354992.
(4) D-myo-Inositol 1,4,5-trisphosphate => 1D-myo-Inositol 1,3,4,5-tetrakisphosphate. ATP + D-myo-Inositol 1,4,5-trisphosphate <=> ADP + 1D-myo-Inositol 1,3,4,5-tetrakisphosphate (R03433, EC 2.7.1.127). Catalysed by 1D-myo-inositol-triphosphate 3-kinase: IP3K2 (114356924), 114358345.

## Inositol phosphate metabolism, Ins(1,3,4,5)P4 => Ins(1,3,4)P3 => myo-inositol (module M00131, complete in this genome)
(1) 1D-myo-Inositol 1,3,4,5-tetrakisphosphate => 1D-myo-Inositol 1,3,4-trisphosphate. 1D-myo-Inositol 1,3,4,5-tetrakisphosphate + H2O <=> 1D-myo-Inositol 1,3,4-trisphosphate + Orthophosphate (R03430, EC 3.1.3.56). Catalysed by inositol polyphosphate 5-phosphatase INPP5A: 5PtaseI (114350514); inositol polyphosphate 5-phosphatase INPP5J/K: 114362356.
(2) 1D-myo-Inositol 1,3,4-trisphosphate => D-myo-Inositol 3,4-bisphosphate. 1D-myo-Inositol 1,3,4-trisphosphate + H2O <=> D-myo-Inositol 3,4-bisphosphate + Orthophosphate (R03427, EC 3.1.3.57). Catalysed by inositol polyphosphate 1-phosphatase: Ipp (114363981).
(3) D-myo-Inositol 3,4-bisphosphate => 1D-myo-Inositol 3-phosphate. D-myo-Inositol 3,4-bisphosphate + H2O <=> 1D-myo-Inositol 3-phosphate + Orthophosphate (R04372, EC 3.1.3.66). Catalysed by inositol polyphosphate-4-phosphatase: 114362153.
(4) 1D-myo-Inositol 3-phosphate => myo-Inositol. 1D-myo-Inositol 3-phosphate + H2O <=> myo-Inositol + Orthophosphate (R01187, EC 3.1.3.25). Catalysed by myo-inositol-1(or 4)-monophosphatase: 114356487.

## Inositol phosphate metabolism, Ins(1,3,4)P3 => phytate (module M00132, complete in this genome)
(1) 1D-myo-Inositol 1,3,4-trisphosphate => 1D-myo-Inositol 1,3,4,6-tetrakisphosphate. ATP + 1D-myo-Inositol 1,3,4-trisphosphate <=> ADP + 1D-myo-Inositol 1,3,4,6-tetrakisphosphate (R03429, EC 2.7.1.159). Catalysed by inositol-1,3,4-trisphosphate 5/6-kinase / inositol-tetrakisphosphate 1-kinase: 114360747.
(2) 1D-myo-Inositol 1,3,4,6-tetrakisphosphate => 1D-myo-Inositol 1,3,4,5,6-pentakisphosphate. ATP + 1D-myo-Inositol 1,3,4,6-tetrakisphosphate <=> ADP + 1D-myo-Inositol 1,3,4,5,6-pentakisphosphate (R03478, EC 2.7.1.140). Catalysed by inositol-polyphosphate multikinase: Ipk2 (114361528).
(3) 1D-myo-Inositol 1,3,4,5,6-pentakisphosphate => Phytic acid. Phytic acid + ADP <=> 1D-myo-Inositol 1,3,4,5,6-pentakisphosphate + ATP (R05202, EC 2.7.1.158). Catalysed by inositol-pentakisphosphate 2-kinase: 114364259.

## Further reactions
* 1-Phosphatidyl-D-myo-inositol => Inositol 1-phosphate. 1-Phosphatidyl-D-myo-inositol + H2O <=> Inositol 1-phosphate + 1,2-Diacyl-sn-glycerol (R03332, EC 3.1.4.11). Catalysed by phosphatidylinositol phospholipase C, gamma-1: sl; phosphatidylinositol phospholipase C, beta: Plc21C, norpA; phosphatidylinositol phospholipase C, epsilon: 114354992.
* Inositol 1-phosphate => myo-Inositol. Inositol 1-phosphate + H2O <=> myo-Inositol + Orthophosphate (R01185, EC 3.1.3.25). Catalysed by myo-inositol-1(or 4)-monophosphatase: 114356487.
* 3-Oxopropanoate => Acetyl-CoA. 3-Oxopropanoate + CoA + NAD+ <=> Acetyl-CoA + CO2 + NADH + H+ (R00705, EC 1.2.1.18, 1.2.1.27). Catalysed by malonate-semialdehyde dehydrogenase (acetylating) / methylmalonate-semialdehyde dehydrogenase: 114350068.
* 3-Oxopropanoate => Acetyl-CoA. 3-Oxopropanoate + CoA + NADP+ <=> Acetyl-CoA + CO2 + NADPH + H+ (R00706, EC 1.2.1.18). Catalysed by malonate-semialdehyde dehydrogenase (acetylating) / methylmalonate-semialdehyde dehydrogenase: 114350068.
* Glycerone phosphate => D-Glyceraldehyde 3-phosphate. D-Glyceraldehyde 3-phosphate <=> Glycerone phosphate (R01015, EC 5.3.1.1). Catalysed by triosephosphate isomerase (TIM): Tpi (114360353).
* myo-Inositol => D-Glucuronate. myo-Inositol + Oxygen <=> D-Glucuronate + H2O (R01184, EC 1.13.99.1). Catalysed by inositol oxygenase: 114350596, 114350597, 114350600, 114365820.
* myo-Inositol => 1-Phosphatidyl-D-myo-inositol. CDP-diacylglycerol + myo-Inositol <=> CMP + 1-Phosphatidyl-D-myo-inositol (R01802, EC 2.7.8.11). Catalysed by CDP-diacylglycerol--inositol 3-phosphatidyltransferase: Pis (114361893).
* 1-Phosphatidyl-D-myo-inositol => 1-Phosphatidyl-1D-myo-inositol 3-phosphate. ATP + 1-Phosphatidyl-D-myo-inositol <=> ADP + 1-Phosphatidyl-1D-myo-inositol 3-phosphate (R03362, EC 2.7.1.137, 2.7.1.154). Catalysed by phosphatidylinositol 3-kinase: Pi3K59F (114349705); phosphatidylinositol-4-phosphate 3-kinase: Pi3K68D (114355309).
* 1-Phosphatidyl-1D-myo-inositol 3-phosphate => 1-Phosphatidyl-D-myo-inositol. 1-Phosphatidyl-1D-myo-inositol 3-phosphate + H2O <=> 1-Phosphatidyl-D-myo-inositol + Orthophosphate (R03363, EC 3.1.3.67). Catalysed by phosphatidylinositol-3,4,5-trisphosphate 3-phosphatase and dual-specificity protein phosphatase PTEN: Pten (114351645).
* Phosphatidylinositol-3,4,5-trisphosphate => 1-Phosphatidyl-D-myo-inositol 4,5-bisphosphate. Phosphatidylinositol-3,4,5-trisphosphate + H2O <=> 1-Phosphatidyl-D-myo-inositol 4,5-bisphosphate + Orthophosphate (R04513, EC 3.1.3.67). Catalysed by phosphatidylinositol-3,4,5-trisphosphate 3-phosphatase and dual-specificity protein phosphatase PTEN: Pten.
* 1-Phosphatidyl-D-myo-inositol 4,5-bisphosphate => 1-Phosphatidyl-1D-myo-inositol 4-phosphate. 1-Phosphatidyl-D-myo-inositol 4,5-bisphosphate + H2O <=> 1-Phosphatidyl-1D-myo-inositol 4-phosphate + Orthophosphate (R04404, EC 3.1.3.36). Catalysed by inositol polyphosphate 5-phosphatase INPP5B/F: Ocrl (114350131); synaptojanin: Synj (114362067).
* 1-Phosphatidyl-1D-myo-inositol 4-phosphate => 1-Phosphatidyl-1D-myo-inositol 3,4-bisphosphate. ATP + 1-Phosphatidyl-1D-myo-inositol 4-phosphate <=> ADP + 1-Phosphatidyl-1D-myo-inositol 3,4-bisphosphate (R05795, EC 2.7.1.154). Catalysed by phosphatidylinositol-4-phosphate 3-kinase: Pi3K68D.
* 1-Phosphatidyl-1D-myo-inositol 3,4-bisphosphate => 1-Phosphatidyl-1D-myo-inositol 3-phosphate. 1-Phosphatidyl-1D-myo-inositol 3,4-bisphosphate + H2O <=> 1-Phosphatidyl-1D-myo-inositol 3-phosphate + Orthophosphate (R07299, EC 3.1.3.66). Catalysed by inositol polyphosphate-4-phosphatase: 114362153.
* 1-Phosphatidyl-1D-myo-inositol 3-phosphate => 1-Phosphatidyl-1D-myo-inositol 3,5-bisphosphate. ATP + 1-Phosphatidyl-1D-myo-inositol 3-phosphate <=> ADP + 1-Phosphatidyl-1D-myo-inositol 3,5-bisphosphate (R05802, EC 2.7.1.150). Catalysed by 1-phosphatidylinositol-3-phosphate 5-kinase: fab1 (114356344).
* 1-Phosphatidyl-1D-myo-inositol 3,5-bisphosphate => 1-Phosphatidyl-1D-myo-inositol 5-phosphate. 1-Phosphatidyl-1D-myo-inositol 3,5-bisphosphate + H2O <=> 1-Phosphatidyl-1D-myo-inositol 5-phosphate + Orthophosphate (R10928, EC 3.1.3.95). Catalysed by myotubularin-related protein 1/2: mtm (114359908); myotubularin-related protein 3/4: 114352144; myotubularin-related protein 6/7/8: Mtmr6 (114350544).
* 1-Phosphatidyl-1D-myo-inositol 5-phosphate => 1-Phosphatidyl-D-myo-inositol 4,5-bisphosphate. ATP + 1-Phosphatidyl-1D-myo-inositol 5-phosphate <=> ADP + 1-Phosphatidyl-D-myo-inositol 4,5-bisphosphate (R05803, EC 2.7.1.149). Catalysed by 1-phosphatidylinositol-5-phosphate 4-kinase: PIP4K (114354636).
* 1-Phosphatidyl-D-myo-inositol 4,5-bisphosphate => Phosphatidylinositol-3,4,5-trisphosphate. ATP + 1-Phosphatidyl-D-myo-inositol 4,5-bisphosphate <=> ADP + Phosphatidylinositol-3,4,5-trisphosphate (R04545, EC 2.7.1.153). Catalysed by phosphatidylinositol-4,5-bisphosphate 3-kinase catalytic subunit alpha/beta/delta: Pi3K92E (114366083).
* Phosphatidylinositol-3,4,5-trisphosphate => 1-Phosphatidyl-1D-myo-inositol 3,4-bisphosphate. Phosphatidylinositol-3,4,5-trisphosphate + H2O <=> 1-Phosphatidyl-1D-myo-inositol 3,4-bisphosphate + Orthophosphate (R09827, EC 3.1.3.36). Catalysed by inositol polyphosphate 5-phosphatase INPP5B/F: Ocrl; synaptojanin: Synj.
* 1-Phosphatidyl-1D-myo-inositol 3,5-bisphosphate => 1-Phosphatidyl-1D-myo-inositol 3-phosphate. 1-Phosphatidyl-1D-myo-inositol 3,5-bisphosphate + H2O <=> 1-Phosphatidyl-1D-myo-inositol 3-phosphate + Orthophosphate (R12124, EC 3.1.3.-). Catalysed by phosphatidylinositol 3,5-bisphosphate 5-phosphatase: FIG4 (114362070).
* 1-Phosphatidyl-1D-myo-inositol 4-phosphate => 1-Phosphatidyl-D-myo-inositol. 1-Phosphatidyl-1D-myo-inositol 4-phosphate + H2O <=> 1-Phosphatidyl-D-myo-inositol + Orthophosphate (R11680, EC 3.1.3.-). Catalysed by phosphatidylinositol 4-phosphatase: Sac1 (114350006); phosphatidylinositol 4-phosphatase: 114365661.
* D-myo-Inositol 1,4,5-trisphosphate => 1D-myo-Inositol 1,4-bisphosphate. D-myo-Inositol 1,4,5-trisphosphate + H2O <=> 1D-myo-Inositol 1,4-bisphosphate + Orthophosphate (R03394, EC 3.1.3.56). Catalysed by inositol polyphosphate 5-phosphatase INPP5A: 5PtaseI; inositol polyphosphate 5-phosphatase INPP5J/K: 114362356.
* 1D-myo-Inositol 1,4-bisphosphate => myo-Inositol 4-phosphate. 1D-myo-Inositol 1,4-bisphosphate + H2O <=> myo-Inositol 4-phosphate + Orthophosphate (R03393, EC 3.1.3.57). Catalysed by inositol polyphosphate 1-phosphatase: Ipp.
* myo-Inositol 4-phosphate => myo-Inositol. myo-Inositol 4-phosphate + H2O <=> myo-Inositol + Orthophosphate (R01186, EC 3.1.3.25). Catalysed by myo-inositol-1(or 4)-monophosphatase: 114356487.
* D-myo-Inositol 1,4,5-trisphosphate => 1D-myo-Inositol 1,4,5,6-tetrakisphosphate. ATP + D-myo-Inositol 1,4,5-trisphosphate <=> ADP + 1D-myo-Inositol 1,4,5,6-tetrakisphosphate (R05800, EC 2.7.1.151). Catalysed by inositol-polyphosphate multikinase: Ipk2.
* 1D-myo-Inositol 1,4,5,6-tetrakisphosphate => 1D-myo-Inositol 1,3,4,5,6-pentakisphosphate. ATP + 1D-myo-Inositol 1,4,5,6-tetrakisphosphate <=> ADP + 1D-myo-Inositol 1,3,4,5,6-pentakisphosphate (R05801, EC 2.7.1.151). Catalysed by inositol-polyphosphate multikinase: Ipk2.
* 1D-myo-Inositol 1,3,4,5-tetrakisphosphate => D-myo-Inositol 1,4,5-trisphosphate. 1D-myo-Inositol 1,3,4,5-tetrakisphosphate + H2O <=> D-myo-Inositol 1,4,5-trisphosphate + Orthophosphate (R03434, EC 3.1.3.62). Catalysed by multiple inositol-polyphosphate phosphatase / 2,3-bisphosphoglycerate 3-phosphatase: 114360328, 114365389, 114365391, 114365395, 114365913.
* 1D-myo-Inositol 1,3,4-trisphosphate => 1D-myo-Inositol 1,3,4,5-tetrakisphosphate. ATP + 1D-myo-Inositol 1,3,4-trisphosphate <=> ADP + 1D-myo-Inositol 1,3,4,5-tetrakisphosphate (R03428, EC 2.7.1.159). Catalysed by inositol-1,3,4-trisphosphate 5/6-kinase / inositol-tetrakisphosphate 1-kinase: 114360747.
* Phytic acid => 1-Diphosinositol pentakisphosphate. ATP + Phytic acid <=> ADP + 1-Diphosinositol pentakisphosphate (R05799, EC 2.7.4.24). Catalysed by inositol-hexakisphosphate/diphosphoinositol-pentakisphosphate 1-kinase: l(1)G0196 (114356365).
* 1-Diphosinositol pentakisphosphate => 1D-myo-Inositol 1,5-bis(diphosphate) 2,3,4,6-tetrakisphosphate. ATP + 1-Diphosinositol pentakisphosphate <=> ADP + 1D-myo-Inositol 1,5-bis(diphosphate) 2,3,4,6-tetrakisphosphate (R10548, EC 2.7.4.21). Catalysed by inositol-hexakisphosphate 5-kinase: Ip6k (114361468).
* Phytic acid => 5-PP-InsP5. ATP + Phytic acid <=> ADP + 5-PP-InsP5 (R09087, EC 2.7.4.21). Catalysed by inositol-hexakisphosphate 5-kinase: Ip6k.
* 5-PP-InsP5 => 1D-myo-Inositol 1,5-bis(diphosphate) 2,3,4,6-tetrakisphosphate. ATP + 5-PP-InsP5 <=> ADP + 1D-myo-Inositol 1,5-bis(diphosphate) 2,3,4,6-tetrakisphosphate (R08964, EC 2.7.4.24). Catalysed by inositol-hexakisphosphate/diphosphoinositol-pentakisphosphate 1-kinase: l(1)G0196.
* 1D-myo-Inositol 3,4,5,6-tetrakisphosphate <=> 1D-myo-Inositol 1,3,4,5,6-pentakisphosphate. ATP + 1D-myo-Inositol 3,4,5,6-tetrakisphosphate <=> ADP + 1D-myo-Inositol 1,3,4,5,6-pentakisphosphate (R03479, EC 2.7.1.134). Catalysed by inositol-1,3,4-trisphosphate 5/6-kinase / inositol-tetrakisphosphate 1-kinase: 114360747.
* D-Glucose 6-phosphate <=> 1D-myo-Inositol 3-phosphate (R07324, EC 5.5.1.4). Catalysed by myo-inositol-1-phosphate synthase: Inos (114366257).

## Modules complete in this genome
* Inositol phosphate metabolism, PI=> PIP2 => Ins(1,4,5)P3 => Ins(1,3,4,5)P4 (M00130)
* Inositol phosphate metabolism, Ins(1,3,4,5)P4 => Ins(1,3,4)P3 => myo-inositol (M00131)
* Inositol phosphate metabolism, Ins(1,3,4)P3 => phytate (M00132)
